Organism: Oryza nivara
Source: OnivaraCyc enzyme list, placed on PMN pathways by enzyme name (computationally predicted pathway/genome database)

Reaction steps:
1. 5-phospho-α-D-ribose 1-diphosphate + L-glutamine + H2O => 5-phospho-β-D-ribosylamine + diphosphate + L-glutamate (EC 2.4.2.14)
   enzyme: amidophosphoribosyltransferase, encoded by ONIVA05G18440, ONIVA01G43720
2. 5-phospho-β-D-ribosylamine + ATP + glycine => H+ + ADP + phosphate + N1-(5-phospho-β-D-ribosyl)glycinamide (EC 6.3.4.13)
   no enzyme is linked to this step in the database
3. an N10-formyltetrahydrofolate + N1-(5-phospho-β-D-ribosyl)glycinamide => a tetrahydrofolate + N2-formyl-N1-(5-phospho-β-D-ribosyl)glycinamide + H+ (EC 2.1.2.2)
   enzyme: phosphoribosylglycinamide formyltransferase, encoded by ONIVA06G15720, ONIVA05G09570, ONIVA08G21730, ONIVA08G21750
4. ATP + N2-formyl-N1-(5-phospho-β-D-ribosyl)glycinamide + L-glutamine + H2O => H+ + L-glutamate + ADP + phosphate + 2-(formamido)-N1-(5-phospho-β-D-ribosyl)acetamidine (EC 6.3.5.3)
   enzyme: phosphoribosylformylglycinamide synthetase, encoded by ONIVA05G00300, ONIVA01G44750
5. ATP + 2-(formamido)-N1-(5-phospho-β-D-ribosyl)acetamidine => H+ + ADP + phosphate + 5-amino-1-(5-phospho-β-D-ribosyl)imidazole (EC 6.3.3.1)
   enzyme: phosphoribosylformylglycinamide cyclo-ligase, encoded by ONIVA03G41630
6. 5-amino-1-(5-phospho-β-D-ribosyl)imidazole + CO2 <=> 2 H+ + 5-amino-1-(5-phospho-D-ribosyl)imidazole-4-carboxylate (EC 4.1.1.21)
   enzyme: phosphoribosylaminoimidazole carboxylase, encoded by ONIVA01G07950
7. ATP + 5-amino-1-(5-phospho-D-ribosyl)imidazole-4-carboxylate + L-aspartate => H+ + ADP + phosphate + 5'-phosphoribosyl-4-(N-succinocarboxamide)-5-aminoimidazole (EC 6.3.2.6)
   enzyme: phosphoribosylaminoimidazole-succinocarboxamide synthase, encoded by ONIVA09G13810
8. 5'-phosphoribosyl-4-(N-succinocarboxamide)-5-aminoimidazole => fumarate + 5-amino-1-(5-phospho-D-ribosyl)imidazole-4-carboxamide (EC 4.3.2.2)
   enzyme: 5'-phosphoribosyl-4-(N-succinocarboxamide)-5-aminoimidazole lyase, encoded by ONIVA03G16010
9. an N10-formyltetrahydrofolate + 5-amino-1-(5-phospho-D-ribosyl)imidazole-4-carboxamide => a tetrahydrofolate + 5-formamido-1-(5-phospho-D-ribosyl)-imidazole-4-carboxamide (EC 2.1.2.3)
   enzyme: AICAR transformylase, encoded by ONIVA08G06100
10. 5-formamido-1-(5-phospho-D-ribosyl)-imidazole-4-carboxamide => IMP + H2O (EC 3.5.4.10)
   enzyme: IMP cyclohydrolase, encoded by ONIVA08G06100
11. IMP + H2O + NAD+ <=> XMP + NADH + H+ (EC 1.1.1.205)
   enzyme: inosine 5'-monophosphate dehydrogenase, encoded by ONIVA10G12680, ONIVA02G40140
12. XMP + H2O + L-glutamine + ATP => 2 H+ + L-glutamate + GMP + diphosphate + AMP (EC 6.3.5.2)
   enzyme: xanthosine-5'-phosphate:L-glutamine amido-ligase (AMP-forming), encoded by ONIVA08G11390
13. ATP + GMP <=> ADP + GDP (EC 2.7.4.8)
   enzyme: guanylate kinase, encoded by ONIVA05G29430, ONIVA03G16420
14. ATP + GDP => ADP + GTP (EC 2.7.4.6)
   no enzyme is linked to this step in the database
15. GDP + a reduced thioredoxin => dGDP + an oxidized thioredoxin + H2O (EC 1.17.4.1)
   enzyme: ribonucleoside-diphosphate reductase, encoded by ONIVA06G11420, ONIVA06G01930, ONIVA01G08140, ONIVA02G38460
16. ATP + dGDP => ADP + dGTP (EC 2.7.4.6)
   no enzyme is linked to this step in the database
17. L-aspartate + IMP + GTP => adenylosuccinate + phosphate + GDP + 2 H+ (EC 6.3.4.4)
   enzyme: adenylosuccinate synthetase, encoded by ONIVA03G32100, ONIVA03G05360
18. adenylosuccinate => AMP + fumarate (EC 4.3.2.2)
   enzyme: adenylosuccinate lyase, encoded by ONIVA03G16010
19. ATP + AMP <=> 2 ADP (EC 2.7.4.3)
   enzyme: adenylate kinase, encoded by ONIVA12G06770, ONIVA05G10530, ONIVA04G27610, ONIVA08G10000, ONIVA08G01300, ONIVA08G00650, ONIVA07G09570, ONIVA03G02030
20. ADP + a reduced thioredoxin => dADP + an oxidized thioredoxin + H2O (EC 1.17.4.1)
21. ATP + dADP => ADP + dATP (EC 2.7.4.6)
   no enzyme is linked to this step in the database

Genes (32): ONIVA05G18440, ONIVA01G43720, ONIVA06G15720, ONIVA05G09570, ONIVA08G21730, ONIVA08G21750, ONIVA05G00300, ONIVA01G44750, ONIVA03G41630, ONIVA01G07950, ONIVA09G13810, ONIVA03G16010, ONIVA08G06100, ONIVA10G12680, ONIVA02G40140, ONIVA08G11390, ONIVA05G29430, ONIVA03G16420, ONIVA06G11420, ONIVA06G01930, ONIVA01G08140, ONIVA02G38460, ONIVA03G32100, ONIVA03G05360, ONIVA12G06770, ONIVA05G10530, ONIVA04G27610, ONIVA08G10000, ONIVA08G01300, ONIVA08G00650, ONIVA07G09570, ONIVA03G02030

Pathway name: superpathway of purine nucleotides de novo biosynthesis I

Identifier: PWY-841
Synonyms: purine biosynthesis 2
Pathway class: Purine Nucleotide De Novo Biosynthesis
Sub-pathways: guanosine deoxyribonucleotides de novo biosynthesis I; guanosine ribonucleotides de novo biosynthesis; adenosine ribonucleotides de novo biosynthesis; inosine-5'-phosphate biosynthesis II; 5-aminoimidazole ribonucleotide biosynthesis I
Linked pathways: glycine -> glycine biosynthesis I
Evidence in the reference record: computational

Summary (from the reference record of this pathway):
Purine nucleotides participate in many aspects of cellular metabolism including the structure of DNA and RNA, serving as enzyme cofactors, functioning in cellular signaling, acting as phosphate group donors, and generating cellular energy. Maintenance of the proper balance of intracellular pools of these nucleotides is critical to normal function. This occurs through a combination of de novo biosynthesis and salvage pathways for pre-existing purine bases, nucleosides and nucleotides. The de novo biosynthetic pathway for purine nucleotides is highly conserved among organisms, but its regulation and the organization of the genes encoding the enzymes vary. This fourteen step pathway contains ten steps that branch at IMP to form AMP and GMP, each in two steps. Regulation of the pathway has been well studied in microbes such as Escherichia coli, Bacillus subtilis and Saccharomyces cerevisiae, but little is known about its regulation in higher eukaryotes (metazoa and plants [PMID 8938402]). The pathway appears to vary in archaea [PMID 9150241]. Some organisms, such as the mycoplasmas, do not biosynthesize purine and pyrimidine bases de novo and must rely on salvage pathways [PMID 11737647]. In Saccharomyces cerevisiae regulation of the pathway occurs at both the enzyme level as shown in this pathway, and at the genetic level. For example, at the genetic level positive-acting regulatory proteins Bas1 and Pho2 and biosynthetic intermediates 5'-phosphoribosyl-4-(N-succinocarboxamide)-5-aminoimidazole and/or 5-amino-1-(5-phospho-D-ribosyl)imidazole-4-carboxamide are required to derepress ADE gene expression. Reviewed in [PMID 17052198] and [PMID 1574589].
